Carbohydrate-active enzymes of one genome, by CAZy family (locus or protein name [GenBank protein]).
Glycoside Hydrolases (GH) in 15 proteins; GlycosylTransferases (GT) in 30 proteins; Carbohydrate Esterases (CE) in 2 proteins; Auxiliary Activitys (AA) in 1 proteins; Carbohydrate-Binding Modules (CBM) in 8 proteins

GH3 (1): CHH28_16995 [ASP40269.1]
GH8 (1): CHH28_04560 [ASP37994.1]
GH13 (1): CHH28_12715 [ASP39480.1]
GH18 (1): CHH28_02640 [ASP37634.1]
GH18+CBM5 (1): CHH28_02645 [ASP37635.1]
GH23 (3): CHH28_11790 [ASP39317.1]; CHH28_10005 [ASP40892.1]; CHH28_15235 [ASP39941.1]
GH23+CBM50+CBM50+CBM50 (1): CHH28_13975 [ASP39714.1]
GH73 (1): CHH28_18930 [ASP40614.1]
GH103 (1): CHH28_19580 (MltB) [ASP40735.1]
GHnc (4): CHH28_13565 [ASP39637.1]; CHH28_16920 [ASP40255.1]; CHH28_19585 [ASP40736.1]; CHH28_14865 [ASP39875.1]
GT2 (5): CHH28_04570 (BcsA) [ASP37996.1]; CHH28_01870 [ASP37494.1]; CHH28_13620 [ASP39646.1]; CHH28_15730 [ASP40959.1]; CHH28_01890 [ASP37498.1]
GT4 (8): CHH28_01965 [ASP37513.1]; CHH28_13625 [ASP39647.1]; CHH28_19680 [ASP41006.1]; CHH28_13070 [ASP39549.1]; CHH28_19610 [ASP40741.1]; CHH28_01945 [ASP37509.1]; CHH28_13685 [ASP39658.1]; CHH28_01875 [ASP37495.1]
GT4+GT4 (2): CHH28_13680 [ASP39657.1]; CHH28_01940 [ASP37508.1]
GT9 (1): CHH28_15720 (WaaC) [ASP40032.1]
GT19 (1): CHH28_11515 [ASP39264.1]
GT28 (1): CHH28_00305 (MurG) [ASP37220.1]
GT30 (1): CHH28_03190 [ASP37738.1]
GT51 (4): CHH28_03950 (PbpC) [ASP37878.1]; CHH28_05780 (MrcB) [ASP38223.1]; CHH28_01700 [ASP37469.1]; CHH28_02535 (PbpC) [ASP37616.1]
GT81 (1): CHH28_12725 [ASP39482.1]
GT119 (2): CHH28_19575 [ASP41003.1]; CHH28_00310 (FtsW) [ASP37221.1]
GT121 (2): CHH28_05550 [ASP38182.1]; CHH28_13670 [ASP39656.1]
GTnc (2): CHH28_05560 [ASP38184.1]; CHH28_13640 [ASP39650.1]
CE4 (1): CHH28_07515 [ASP38530.1]
CE11 (1): CHH28_00275 [ASP37214.1]
AA10+CBM73 (1): CHH28_09235 [ASP38853.1]
CBM13+CBM13 (1): CHH28_07310 [ASP38492.1]
CBM42 (1): CHH28_16660 [ASP40206.1]
CBM50 (3): CHH28_04545 [ASP37991.1]; CHH28_09460 [ASP38894.1]; CHH28_08775 [ASP38769.1]

The entry described above is Bacterioplanes sanyensis NV9.